EMBL GEMs Congregibacter litoralis KT71, a genome-scale metabolic model of Congregibacter litoralis KT71: subsystems with one or two reactions
The model file names no subsystems; reactions are grouped by the subsystem or pathway that their identifiers have in BiGG, VMH, KEGG or MetaCyc, so a group may be only a fragment of its pathway.

1 2 Propanediol Catabolism
- (R)-Propane-1,2-diol => H2O + Propanal in the cytosol. R Propane 1 2 diol dehydratase, no gene assigned.

Benzoate degradation
- CoA + 3-Oxoadipyl-CoA => Acetyl-CoA + Succinyl-CoA in the cytosol. 3-oxoadipyl-CoA thiolase (EC 2.3.1.174), no gene assigned.

Nucleotides and nucleic acids
- ATP + Deoxycytidine => ADP + DCMP + H+ in the cytosol. Deoxycytidine kinase (EC 2.7.1.145, 2.7.1.213, 2.7.1.74), no gene assigned.

IMP Biosynthesis
- 5-amino-1-(5-phospho-D-ribosyl)imidazole + CO2 <=> 5-amino-1-(5-phospho-D-ribosyl)imidazole-4-carboxylate + H+ in the cytosol. Phosphoribosylaminoimidazole carboxylase (EC 4.1.1.21), encoded by WP_008295247.1 and WP_084566977.1.

Stickland Reaction
- 2-Oxoglutarate + D-Alanine <=> D-Glutamate + Pyruvate in the cytosol. D-alanine transaminase (EC 2.6.1.21), encoded by WP_008295885.1.

Glycerolipid metabolism
- D-Glyceraldehyde + H+ + NADPH => Glycerol + NADP+ in the cytosol. Alcohol dehydrogenase  glycerol  NADP (EC 1.1.1.72), encoded by WP_008293678.1 or WP_008294617.1.

Ubiquinone Biosynthesis
- 2-Demethylmenaquinone 8 + S-Adenosyl-L-methionine + H+ => S-Adenosyl-L-homocysteine + Menaquinol 8 in the cytosol. S-adenosylmethione:2-demthylmenaquinone methyltransferase (menaquinone 8), encoded by WP_008293296.1.

Sulfur metabolism
- Adenosine 5'-phosphosulfate + Reduced thioredoxin => AMP + 2 H+ + Sulfite + Oxidized thioredoxin in the cytosol. Adenosine 5'-phosphosulfate reductase; (EC 1.8.4.10), encoded by WP_008293686.1.
- 3 Menaquinol 8 [cytosol] + 2 H+ [periplasm] + Sulfite [periplasm] => 3 Menaquinone 8 [cytosol] + 3 H2O [periplasm] + Hydrogen sulfide [periplasm]. Sulfite reductase (menaquinol) periplasmic, no gene assigned.

Cellulose Metabolism
- Phosphate + Cellobiose <=> D-Glucose 1-phosphate + D-Glucose in the cytosol. Cellobiose phosphorylase (EC 2.4.1.20), no gene assigned.
- 124 H2O + Celluose (n=500 repeating units, beta-1,4 glc) => 125 Cellulose (n=4 repeating units) in the extracellular space. Endoglucanase (beta-1,4 glc) (extracellular), encoded by WP_008293653.1.

Transport, ABC system
- ATP [cytosol] + H2O [cytosol] + Choline sulfate [periplasm] => ADP [cytosol] + H+ [cytosol] + Phosphate [cytosol] + Choline sulfate [cytosol]. Choline sulfate ABC transporter, no gene assigned.

Alternate Carbon and Nitrogen source, Amines and Polyamines Metabolism
- H2O + Choline sulfate => Choline + H+ + Sulfate in the cytosol. CHOLINE-SULFATASE-RXN (EC 3.1.6.6), encoded by WP_008294950.1.

cyanophycin metabolism
- 2 H2O + Cyanophycin (multi-Larginyl-poli [L--aspartic acid]) polimer (n+2) => L-Arginine + L-Aspartate + Cyanophycin (multi-Larginyl-poli [L--aspartic acid]) polimer (n) in the cytosol. Cyanophycinase, encoded by WP_008296159.1.
- L-Arginine + L-Aspartate + 2 ATP + Cyanophycin (multi-Larginyl-poli [L--aspartic acid]) polimer (n) => 2 ADP + 2 H+ + 2 Phosphate + Cyanophycin (multi-Larginyl-poli [L--aspartic acid]) polimer (n+2) in the cytosol. Cyanophycin sinthetase, encoded by WP_008296158.1.

Membrane bioenergetics
- 4 H+ [cytosol] + 0.5 O2 [cytosol] + Menaquinol 7 [cytosol] => H2O [cytosol] + 4 H+ [extracellular space] + Menaquinone 7 [cytosol]. Menauinol oxidase  72 protons, no gene assigned.
- H+ + NADH + Menaquinone 7 => NAD+ + Menaquinol 7 in the cytosol. NADH dehydrogenase  Menaquinone 7  no proton, encoded by WP_008293077.1.

Other Amino Acid Metabolism
- D-Alanine + H2O + O2 => Hydrogen peroxide + Ammonium + Pyruvate in the cytosol. D amino acid oxidase (EC 1.4.3.3), encoded by WP_023659959.1.
- L-Alanine + Reduced glutathione => Cys-Gly + 5 L Glutamyl L alanine in the cytosol. G glutamyltransferase (EC 2.3.2.2), encoded by WP_023659938.1.

Pyrimidine metabolism
- CTP + H+ + H2O => Ammonium + UTP in the cytosol. DCTP deaminase (EC 3.5.4.13), encoded by WP_008296288.1.
- H+ + IDP + Phosphoenolpyruvate => ITP + Pyruvate in the cytosol. Pyruvate kinase(5) (EC 2.7.1.40), no gene assigned.

UTP/CTP de novo Synthesis
- (S)-Dihydroorotate + Menaquinone 6 <=> Orotate + Menaquinol 6 in the cytosol. DHORD3 (EC 1.3.3.1), no gene assigned.

Riboflavin metabolism
- GTP + 3 H2O => Formate + 2 H+ + Diphosphate + 2 5 Diamino 6 hydroxy 4 5 phosphoribosylamino pyrimidine in the cytosol. GTP cyclohydrolase II, encoded by WP_008292668.1 or WP_008292674.1 or WP_008295250.1.
- H+ + H2O + 2 5 Diamino 6 hydroxy 4 5 phosphoribosylamino pyrimidine => 5-Amino-6-(5'-phosphoribosylamino)uracil + Ammonium in the cytosol. Diaminohydroxyphosphoribosylaminopyrimidine deaminase, encoded by WP_008292676.1.

Tetrahydrobiopterin
- H+ + NADH + 6,7-Dihydrobiopterin => NAD+ + Tetrahydrobiopterin in the cytosol. 6,7-dihydropteridine reductase (EC 1.5.1.34), no gene assigned.

Valine, leucine and isoleucine degradation
- H2O + 2-Methylprop-2-enoyl-CoA => (S)-3-Hydroxyisobutyryl-CoA in the cytosol. 3-hydroxyacyl-CoA dehydratase (3-hydroxyisobutyryl-CoA) (mitochondria) (EC 4.2.1.17), no gene assigned.

Wood Ljungadhl Pathway
- CO2 + H+ + Ferredoxin (reduced form 4:2) => Formate + Ferredoxin (oxidized form 4:2) in the cytosol. Formate Dehydrogenase(Ferredoxin dependent), encoded by WP_008293889.1.

Photosynthesis
- H+ + NADP+ + 2 Reduced ferredoxin <=> NADPH + 2 Oxidized ferredoxin in the cytosol. Ferredoxin---NADP+ reductase (EC 1.18.1.2), no gene assigned.

Central Metabolism
- FAD + Glycerol 3-phosphate => Dihydroxyacetone phosphate + FADH2 in the cytosol. Glycerol-3-phosphate dehydrogenase (FAD) (EC 1.1.99.5), encoded by WP_008293579.1.
- ATP + Phosphate + Pyruvate => AMP + H+ + Phosphoenolpyruvate + Diphosphate in the cytosol. Pyruvate,phosphate dikinase. (EC 2.7.9.1), encoded by WP_008294898.1.

Putative Transporters
- D-Galactarate [extracellular space] + H+ [extracellular space] <=> D-Galactarate [cytosol] + H+ [cytosol]. D-galactarte transport via proton symport, reversible, encoded by WP_008293696.1.
- D-Glucarate [extracellular space] + H+ [extracellular space] <=> D-Glucarate [cytosol] + H+ [cytosol]. D-glucarate transport via proton symport, reversible, encoded by WP_008293696.1.

Calvin cycle/Pentose phosphate pathway
- (R)-S-Lactoylglutathione <=> Reduced glutathione + Methylglyoxal in the cytosol. Glyoxalase I; Ni-dependent (EC 4.4.1.5), no gene assigned.

Glutathione metabolism
- 2 Reduced glutathione + Hydrogen peroxide => Oxidized glutathione + 2 H2O in the cytosol. Glutathione peridoxase (EC 1.11.1.9), encoded by WP_023660308.1.
- ATP + 2 H2O + 5-Oxoproline => ADP + L-Glutamate + H+ + Phosphate in the cytosol. 5-Oxoproline amidohydrolase (ATP-hydrolysing) (ir) (EC 3.5.2.9), encoded by WP_008296226.1.

Butanoate metabolism
- CO2 + H2O <=> H+ + Bicarbonate in the cytosol. HCO3 equilibration reaction (EC 4.2.1.1), encoded by WP_008294549.1 (can also be spontaneous).

Terpenoid backbone biosynthesis
- Hydroxymethylglutaryl CoA => Acetoacetate + Acetyl-CoA in the cytosol. Hydroxymethylglutaryl-CoA lyase (EC 4.1.3.4), encoded by WP_008292651.1 or WP_008296227.1.

Fatty acid elongation
- Acetyl-CoA + 20 H+ + 7 Malonyl-CoA + 14 NADPH => 7 CO2 + 8 CoA + 6 H2O + Hexadecanoate (n-C16:0) + 14 NADP+ in the cytosol. B-ketoacyl synthetase (palmitate, n-C16:0) (EC 2.3.1.85), encoded by WP_008293881.1 and WP_008295253.1.

Nucleotide Metabolism
- H+ + H2O + 5-Methylcytosine <=> Ammonium + Thymine in the cytosol. 5-Methylcytosine aminohydrolase (EC 3.5.4.1), encoded by WP_008295956.1.

Inositol phosphate metabolism
- D-Glucose 6-phosphate => 1D-myo-Inositol 1-phosphate in the cytosol. Myo Inositol 1 phosphate synthase (EC 5.5.1.4), encoded by WP_008293032.1.

Mannitol Metabolism
- NAD+ + D-Mannitol => D-Fructose + H+ + NADH in the cytosol. Mannitol dehydrogenase (fructose) (EC 1.1.1.67), encoded by WP_008296333.1.
- NAD+ + D-Mannitol <=> H+ + D-Mannose + NADH in the cytosol. Mannitol dehydrogenase (EC 1.1.1.255), encoded by WP_008296333.1.

Other
- H+ + Ammonia <=> Ammonium in the cytosol. Ammomnium proton dissociation, spontaneous (no gene).

Biomass and maintenance functions
- ATP + H2O => ADP + H+ + Phosphate in the cytosol. Nucleoside-triphosphatase (ATP) (EC 3.6.4.9), encoded by WP_008292744.1 or WP_023660009.1 or WP_040363392.1.
- ATP + H2O => ADP + H+ + Phosphate in the cytosol. ATP maintenance requirement (EC 3.6.1.15, 3.6.1.3, 3.6.1.5), spontaneous (no gene).

Aromatic Acid Breakdown
- Phenylacetic acid [extracellular space] <=> Phenylacetic acid [periplasm]. Phenylacetic acid transport via outer membrane porin, encoded by WP_008296104.1.

Gluconeogenesis
- H+ + Pyruvate + Lipoamide => CO2 + S-Acetyldihydrolipoamide in the cytosol. Pyruvate dehydrogenase (lipoamide) (EC 1.2.4.1), encoded by WP_008292399.1.
- CoA + S-Acetyldihydrolipoamide <=> Acetyl-CoA + Dihydrolipoamide in the cytosol. Pyruvate dehydrogenase (dihydrolipoamide) reversible (EC 2.3.1.12), encoded by WP_084566958.1.

Homogentisate Pathway
- O2 + L-Phenylalanine + Tetrahydrobiopterin => H2O + L-Tyrosine + 6,7-Dihydrobiopterin in the cytosol. L-Phenylalanine,tetrahydrobiopterin:oxygen oxidoreductase (4-hydroxylating) Phenylalanine, tyrosine and tryptophan biosynthesis EC:1.14.16.1, encoded by WP_008292558.1.

Respiration
- ATP + Diphosphate => ADP + Inorganic triphosphate in the cytosol. Polyphosphate kinase, encoded by WP_008295774.1 or WP_008296103.1.
- ATP + Phosphate => ADP + Diphosphate in the cytosol. Polyphosphate kinase, encoded by WP_008295774.1 or WP_008296103.1.

Redox Metabolism
- Hydrogen peroxide + Methanol => Formaldehyde + 2 H2O in the cytosol. Peroxidase (multiple substrates) (EC 1.11.1.7), encoded by WP_023659867.1.

Alternate Carbon source
- H2O + Raffinose => D-Fructose + Melibiose in the periplasm. Raffinose hydrolase (EC 3.2.1.26), no gene assigned.

Nucleotides
- ATP + H+ + Sulfate => Adenosine 5'-phosphosulfate + Diphosphate in the cytosol. Sulfate adenylyltransferase (EC 2.7.7.4), encoded by WP_008294551.1.

Fructose and mannose metabolism
- NAD+ + D-Sorbitol => D-Fructose + H+ + NADH in the cytosol. D sorbitol dehydrogenase  D fructose producing (EC 1.1.1.15), no gene assigned.

Secondary transporters
- H+ [extracellular space] + D-Sorbitol [extracellular space] => H+ [cytosol] + D-Sorbitol [cytosol]. D sorbitol transport in via proton symport, encoded by WP_008294651.1.

Glycine, serine and threonine metabolism
- L-Serine => H+ + Pyruvate + Ammonia in the cytosol. SER AL (EC 4.3.1.19), encoded by WP_008293484.1.

Oxidoreduction of electron transfer metabolites
- H+ + NADPH + Succinyl-CoA <=> CoA + NADP+ + Succinic semialdehyde in the cytosol. Succinyl-coA reductase (NADPH) (EC 1.2.1.76), encoded by WP_008295785.1.

SUCC transport
- ATP [cytosol] + H2O [cytosol] + Succinate [extracellular space] => ADP [cytosol] + H+ [cytosol] + Phosphate [cytosol] + Succinate [cytosol]. Succinate transport via ABC system, encoded by WP_008295029.1.

Cofactor and Prosthetic Group Metabolism
- Hydrogen peroxide + Reduced thioredoxin => 2 H2O + Oxidized thioredoxin in the cytosol. Hydrogen peroxide reductase (thioredoxin) (EC 1.11.1.16), encoded by WP_008293848.1 and WP_008295658.1.

Tryptophan metabolism
- 2-Oxoglutarate + L-Tryptophan <=> L-Glutamate + Indolepyruvate in the cytosol. Tryptophan transaminase (EC 2.6.1.27), encoded by WP_008294687.1 or WP_008295284.1 or WP_023660273.1.

UREA CYCLE
- 2 H+ + H2O + Urea => CO2 + 2 Ammonium in the cytosol. Urease (EC 3.5.1.5), encoded by (WP_008295588.1 and WP_008295589.1 and WP_008295590.1) or (WP_008295587.1 and WP_008295588.1 and WP_008295589.1 and WP_008295590.1 and WP_008295591.1 and WP_008295592.1 and WP_008295593.1).